Histidine metabolism - Lysobacter yananisis
KEGG pathway lya00340
Organism: Lysobacter yananisis (Prokaryotes > Bacteria > other Gammaproteobacteria > Lysobacter)
Projected from a reference pathway through KEGG orthologs, so not all of it need apply to this organism.
Class: Metabolism > Amino acid metabolism

## Histidine biosynthesis, PRPP => histidine (module M00026, complete in this genome)
Step 1: 5-Phospho-alpha-D-ribose 1-diphosphate <=> 1-(5-Phospho-D-ribosyl)-ATP. 1-(5-Phospho-D-ribosyl)-ATP + Diphosphate <=> ATP + 5-Phospho-alpha-D-ribose 1-diphosphate (R01071, EC 2.4.2.17). Catalysed by ATP phosphoribosyltransferase: hisG (RDV84_22590).
Step 2: 1-(5-Phospho-D-ribosyl)-ATP => Phosphoribosyl-AMP. 1-(5-Phospho-D-ribosyl)-ATP + H2O <=> Phosphoribosyl-AMP + Diphosphate (R04035, EC 3.6.1.31). Catalysed by phosphoribosyl-AMP cyclohydrolase / phosphoribosyl-ATP pyrophosphohydrolase: hisIE (RDV84_22555).
Step 3: Phosphoribosyl-AMP => 5-(5-Phospho-D-ribosylaminoformimino)-1-(5-phosphoribosyl)-imidazole-4-carboxamide. Phosphoribosyl-AMP + H2O <=> 5-(5-Phospho-D-ribosylaminoformimino)-1-(5-phosphoribosyl)-imidazole-4-carboxamide (R04037, EC 3.5.4.19). Catalysed by phosphoribosyl-AMP cyclohydrolase / phosphoribosyl-ATP pyrophosphohydrolase: hisIE.
Step 4: 5-(5-Phospho-D-ribosylaminoformimino)-1-(5-phosphoribosyl)-imidazole-4-carboxamide <=> N-(5'-Phospho-D-1'-ribulosylformimino)-5-amino-1-(5''-phospho-D-ribosyl)-4-imidazolecarboxamide (R04640, EC 5.3.1.16). Catalysed by phosphoribosylformimino-5-aminoimidazole carboxamide ribotide isomerase: hisA (RDV84_22565).
Step 5: N-(5'-Phospho-D-1'-ribulosylformimino)-5-amino-1-(5''-phospho-D-ribosyl)-4-imidazolecarboxamide => D-erythro-1-(Imidazol-4-yl)glycerol 3-phosphate. N-(5'-Phospho-D-1'-ribulosylformimino)-5-amino-1-(5''-phospho-D-ribosyl)-4-imidazolecarboxamide + L-Glutamine <=> D-erythro-1-(Imidazol-4-yl)glycerol 3-phosphate + 1-(5'-Phosphoribosyl)-5-amino-4-imidazolecarboxamide + L-Glutamate (R04558, EC 4.3.2.10). Catalysed by imidazole glycerol-phosphate synthase subunit HisF: hisF (RDV84_22560); imidazole glycerol-phosphate synthase subunit HisH: hisH (RDV84_22570).
Step 6: D-erythro-1-(Imidazol-4-yl)glycerol 3-phosphate => 3-(Imidazol-4-yl)-2-oxopropyl phosphate. D-erythro-1-(Imidazol-4-yl)glycerol 3-phosphate <=> 3-(Imidazol-4-yl)-2-oxopropyl phosphate + H2O (R03457, EC 4.2.1.19). Catalysed by imidazoleglycerol-phosphate dehydratase / histidinol-phosphatase: hisB (RDV84_22575).
Step 7: 3-(Imidazol-4-yl)-2-oxopropyl phosphate <=> L-Histidinol phosphate. L-Histidinol phosphate + 2-Oxoglutarate <=> 3-(Imidazol-4-yl)-2-oxopropyl phosphate + L-Glutamate (R03243, EC 2.6.1.9). Catalysed by histidinol-phosphate aminotransferase: hisC (RDV84_17550), hisC (RDV84_22580).
Step 8: L-Histidinol phosphate => L-Histidinol. L-Histidinol phosphate + H2O <=> L-Histidinol + Orthophosphate (R03013, EC 3.1.3.15). Catalysed by imidazoleglycerol-phosphate dehydratase / histidinol-phosphatase: hisB.
Step 9: L-Histidinol => L-Histidinal. L-Histidinol + NAD+ <=> L-Histidinal + NADH + H+ (R03012, EC 1.1.1.23). Catalysed by histidinol dehydrogenase: hisD (RDV84_22585).
Step 10: L-Histidinal => L-Histidine. L-Histidinal + H2O + NAD+ <=> L-Histidine + NADH + H+ (R01163, EC 1.1.1.23). Catalysed by histidinol dehydrogenase: hisD.

## Histidine degradation, histidine => N-formiminoglutamate => glutamate (module M00045, complete in this genome)
Step 1: L-Histidine => Urocanate. L-Histidine <=> Urocanate + Ammonia (R01168, EC 4.3.1.3). Catalysed by histidine ammonia-lyase: RDV84_22610.
Step 2: Urocanate => 4-Imidazolone-5-propanoate. 4-Imidazolone-5-propanoate <=> Urocanate + H2O (R02914, EC 4.2.1.49). Catalysed by urocanate hydratase: hutU (RDV84_25250).
Step 3: 4-Imidazolone-5-propanoate => N-Formimino-L-glutamate. 4-Imidazolone-5-propanoate + H2O <=> N-Formimino-L-glutamate (R02288, EC 3.5.2.7). Catalysed by imidazolonepropionase: hutI (RDV84_25290).
Step 4: N-Formimino-L-glutamate => N-Formyl-L-glutamate. N-Formimino-L-glutamate + H2O <=> N-Formyl-L-glutamate + Ammonia (R02286, EC 3.5.3.13). Catalysed by formimidoylglutamate deiminase: RDV84_25285.
Step 5: N-Formyl-L-glutamate => L-Glutamate. N-Formyl-L-glutamate + H2O <=> Formate + L-Glutamate (R00525, EC 3.5.1.68). Catalysed by N-formylglutamate deformylase: hutG (RDV84_24820).

## Modules complete in this genome
- Histidine biosynthesis, PRPP => histidine (M00026)
- Histidine degradation, histidine => N-formiminoglutamate => glutamate (M00045)
